Cushing syndrome - Delphinapterus leucas (beluga whale)
KEGG pathway dle04934
Organism: Delphinapterus leucas (beluga whale) (Eukaryotes > Animals > Mammals > Artiodactyla)
Genes are placed on KEGG's reference pathway by orthology. The organism may not use every step.
Class: Human Diseases > Endocrine and metabolic disease

Cushing syndrome (CS) is a rare disorder resulting from prolonged exposure to excess glucocorticoids via exogenous and endogenous sources. The typical clinical features of CS are related to hypercortisolism and include accumulation of central fat, moon facies, neuromuscular weakness, osteoporosis or bone fractures, metabolic complications, and mood changes. Traditionally, endogenous CS is classified as adrenocorticotropic hormone (ACTH)-dependent (about 80%) or ACTH- independent (about 20%). Among ACTH-dependent forms, pituitary corticotroph adenoma (Cushing's disease) is most common. Most pituitary tumors are sporadic, resulting from monoclonal expansion of a single mutated cell. Recently recurrent activating somatic driver mutations in the ubiquitin-specific protease 8 gene (USP8) were identified in almost half of corticotroph adenoma. Germline mutations in MEN1 (encoding menin), AIP (encoding aryl-hydrocarbon receptor-interacting protein), PRKAR1A (encoding cAMP-dependent protein kinase type I alpha regulatory subunit) and CDKN1B (encoding cyclin-dependent kinase inhibitor 1B; also known as p27 Kip1) have been identified in familial forms of pituitary adenomas. However, the frequency of familial pituitary adenomas is less than 5% in patients with pituitary adenomas. Among ACTH-independent CS, adrenal adenoma is most common. Rare adrenal causes of CS include primary bilateral macronodular adrenal hyperplasia (BMAH) or primary pigmented nodular adrenocortical disease (PPNAD).

[Interactions and regulation (reference wiring, genes placed by orthology)]
CRH activates CRHR1/CRHR2.
CRHR1/CRHR2 activates GNAS/111186746 [GNAS].
GNAS/111186746 [GNAS] activates ADCY1 group (ADCY1, ADCY2, ADCY3, ADCY4, ADCY5, ADCY6, ADCY7, ADCY8, ADCY9).
ADCY1 group activates 3',5'-Cyclic AMP.
3',5'-Cyclic AMP activates PRKACA/PRKACB.
PRKACA/PRKACB activates CACNA1C group (CACNA1C, CACNA1D, CACNA1F, CACNA1S).
PRKACA/PRKACB activates RAP1A/RAP1B and CREB1 group (CREB1, ATF2, ATF4, CREB3L3, CREB3L4, CREB3L2, CREB3L1, CREB3, CREB5, ATF6B) by phosphorylation.
RAP1A/RAP1B activates BRAF.
BRAF activates MAP2K1/MAP2K2 by phosphorylation.
MAP2K1/MAP2K2 activates MAPK1/MAPK3 by phosphorylation.
MAPK1/MAPK3 activates NR4A1 by phosphorylation.
NR4A1 induces expression of POMC.
CREB1 group induces expression of POMC.
The complex of MEN1 + ASH2L group (ASH2L, RBBP5, WDR5B, WDR5, KMT2A, KMT2D) induces expression of CDKN2C, CDKN2B, 111163175 [CDKN2A] and CDKN1B.
111163175 [CDKN2A] inhibits the complex of CCND1 + CDK4/CDK6.
The complex of CCND1 + CDK4/CDK6 phosphorylates RB1.
RB1 has lost its interaction with E2F1/E2F2/E2F3.
CDKN2B inhibits the complex of CCND1 + CDK4/CDK6.
CDKN2C inhibits the complex of CCND1 + CDK4/CDK6.
CDKN1B inhibits the complex of CDK2 + CCNE2/CCNE1.
The complex of CDK2 + CCNE2/CCNE1 phosphorylates RB1.
Calcium cation activates CAMK2A group (CAMK2A, CAMK2G, CAMK2B, CAMK2D).
CAMK2A group activates RAP1A/RAP1B.
GNAI1/GNAI2/GNAI3 inhibits ADCY1 group.
2,3,7,8-Tetrachlorodibenzodioxin binds the complex of AHR + AIP/AIPL1.
The complex of AHR + ARNT induces expression of CDKN1B.
CDKN1A inhibits the complex of CDK2 + CCNE2/CCNE1.
USP8 activates EGFR.
EGFR indirectly activates MAPK1/MAPK3.
POMC activates the complex of MRAP + MC2R.
AGT activates AGTR1.
AGTR1 activates GNAQ/GNA11.
GNAQ/GNA11 activates PLCB4 group (PLCB4, PLCB1, PLCB2, PLCB3).
PLCB4 group activates D-myo-Inositol 1,4,5-trisphosphate.
D-myo-Inositol 1,4,5-trisphosphate activates ITPR1/ITPR2/ITPR3.
MC2R activates GNAS/111186746 [GNAS].
PRKACA/PRKACB inhibits KCNK2.
PRKACA/PRKACB activates NR5A1, NR4A1, SP1, PBX1 and CREB1 group.
NR5A1 induces expression of CYP11B2, CYP17A1, STAR and NCEH1.
CREB1 group induces expression of STAR, CYP11B2, CYP17A1 and NCEH1.
PBX1 induces expression of CYP11B2, CYP17A1, STAR and NCEH1.
SP1 induces expression of CYP11B2, CYP17A1, STAR and NCEH1.
NR4A1 induces expression of CYP11B2, CYP17A1, STAR and NCEH1.
Calcium cation inhibits KCNK2.
WNT2 group (WNT2, WNT2B, WNT3A, WNT3, WNT4, WNT5A, WNT5B, WNT6, WNT7A, WNT7B, WNT8B, WNT8A, WNT9A, WNT9B, WNT10A, WNT10B, WNT11, WNT16, WNT1) activates FZD7 group (FZD7, FZD1, FZD2, FZD3, FZD4, FZD5, FZD8, FZD6, FZD9, FZD10).
FZD7 group activates DVL3/DVL2/DVL1.
DVL3/DVL2/DVL1 inhibits GSK3B.
GSK3B inhibits the complex of APC2/APC + AXIN1/AXIN2 + CTNNB1 by phosphorylation.
The complex of APC2/APC + AXIN1/AXIN2 + CTNNB1 activates TCF7 group (TCF7, TCF7L1, TCF7L2, LEF1).

[Genes]
MAPK1 (111163022): mitogen-activated protein kinase 1 isoform X1 [K04371; EC 2.7.11.24]
MC2R (111163031): adrenocorticotropic hormone receptor [K04200]
CDKN2B (111163122): cyclin-dependent kinase 4 inhibitor B [K04685]
111163175: cyclin-dependent kinase inhibitor 2A [K06621]
WNT4 (111163319): protein Wnt-4 isoform X1 [K00408]
E2F2 (111163373): transcription factor E2F2 isoform X1 [K09389]
MRAP (111163867): LOW QUALITY PROTEIN: melanocortin-2 receptor accessory protein [K22398]
AGT (111163985): angiotensinogen [K09821]
ADCY4 (111164225): adenylate cyclase type 4 isoform X1 [K08044; EC 4.6.1.1]
ADCY8 (111164400): adenylate cyclase type 8 isoform X1 [K08048; EC 4.6.1.1]
GNAI1 (111164599): guanine nucleotide-binding protein G(i) subunit alpha-1 [K04630]
PDE8A (111164765): high affinity cAMP-specific and IBMX-insensitive 3',5'-cyclic phosphodiesterase 8A isoform X2 [K18437; EC 3.1.4.53]
ADCY7 (111164991): adenylate cyclase type 7 isoform X1 [K08047; EC 4.6.1.1]
CYP11B2 (111165107): cytochrome P450 11B1, mitochondrial isoform X1 [K00497; EC 1.14.15.4]
TCF7L1 (111165393): transcription factor 7-like 1 isoform X1 [K04490]
PLCB4 (111165617): 1-phosphatidylinositol 4,5-bisphosphate phosphodiesterase beta-4 isoform X1 [K05858; EC 3.1.4.11]
PLCB1 (111165653): 1-phosphatidylinositol 4,5-bisphosphate phosphodiesterase beta-1 isoform X1 [K05858; EC 3.1.4.11]
MAP2K2 (111165994): dual specificity mitogen-activated protein kinase kinase 2 isoform X1 [K04369; EC 2.7.12.2]
LDLR (111165995): low-density lipoprotein receptor [K12473]
GNA11 (111166066): guanine nucleotide-binding protein subunit alpha-11 [K04635]
CREB3L3 (111166195): cyclic AMP-responsive element-binding protein 3-like protein 3 [K09048]
CACNA1G (111166302): voltage-dependent T-type calcium channel subunit alpha-1G isoform X1 [K04854]
PRKACA (111166674): cAMP-dependent protein kinase catalytic subunit alpha [K04345; EC 2.7.11.11]
KMT2A (111166868): histone-lysine N-methyltransferase 2A isoform X1 [K09186; EC 2.1.1.354]
CREB3L4 (111167181): cyclic AMP-responsive element-binding protein 3-like protein 4 isoform X1 [K09048]
GSK3B (111168040): glycogen synthase kinase-3 beta isoform X1 [K03083; EC 2.7.11.26]
CACNA1S (111168340): voltage-dependent L-type calcium channel subunit alpha-1S [K04857]
WNT7A (111168811): protein Wnt-7a [K00572]
PBX1 (111169236): pre-B-cell leukemia transcription factor 1 isoform X1 [K09355]
WNT9A (111169279): protein Wnt-9a [K01064]
WNT3A (111169289): protein Wnt-3a [K00312]
CTNNB1 (111169438): catenin beta-1 [K02105]
CACNA1F (111169490): voltage-dependent L-type calcium channel subunit alpha-1F isoform X1 [K04853]
ARNT (111169763): aryl hydrocarbon receptor nuclear translocator isoform X1 [K09097]
FZD2 (111170218): frizzled-2 [K02235]
APC2 (111170519): adenomatous polyposis coli protein 2 [K02085]
CYP21A2 (111170705): steroid 21-hydroxylase isoform X1 [K00513; EC 1.14.14.16]
ATF6B (111170946): LOW QUALITY PROTEIN: cyclic AMP-dependent transcription factor ATF-6 beta [K09049]
WDR5B (111171472): WD repeat-containing protein 5B [K14963]
LEF1 (111171490): lymphoid enhancer-binding factor 1 isoform X1 [K04492]
ADCY5 (111171650): adenylate cyclase type 5 [K08045; EC 4.6.1.1]
FZD7 (111171737): frizzled-7 [K02432]
CREB1 (111171769): cyclic AMP-responsive element-binding protein 1 isoform X1 [K05870]
FZD5 (111171775): frizzled-5 [K02375]
WNT6 (111172090): protein Wnt-6 [K00445]
WNT10A (111172091): protein Wnt-10a [K01357]
TCF7L2 (111172300): transcription factor 7-like 2 isoform X1 [K04491]
CYP17A1 (111172355): steroid 17-alpha-hydroxylase/17,20 lyase [K00512; EC 1.14.14.19, 1.14.14.32]
WNT8B (111172662): protein Wnt-8b [K00714]
ATF2 (111172890): cyclic AMP-dependent transcription factor ATF-2 isoform X1 [K04450]
PDE11A (111172908): dual 3',5'-cyclic-AMP and -GMP phosphodiesterase 11A isoform X1 [K13298; EC 3.1.4.17, 3.1.4.35]
DVL3 (111173388): segment polarity protein dishevelled homolog DVL-3 isoform X1 [K02353]
ASH2L (111173511): set1/Ash2 histone methyltransferase complex subunit ASH2 isoform X1 [K14964]
STAR (111173513): steroidogenic acute regulatory protein, mitochondrial [K16931]
RAP1B (111173766): ras-related protein Rap-1b [K07836]
CDK4 (111173824): cyclin-dependent kinase 4 isoform X1 [K02089; EC 2.7.11.22]
CDK2 (111173897): cyclin-dependent kinase 2 isoform X1 [K02206; EC 2.7.11.22]
SP1 (111173942): transcription factor Sp1 [K04684]
NCEH1 (111173945): neutral cholesterol ester hydrolase 1 [K14349; EC 3.1.1.-]
NR4A1 (111173979): nuclear receptor subfamily 4 group A member 1 [K04465]
KMT2D (111174034): histone-lysine N-methyltransferase 2D isoform X1 [K09187; EC 2.1.1.354]
ADCY6 (111174035): adenylate cyclase type 6 isoform X1 [K08046; EC 4.6.1.1]
WNT10B (111174054): protein Wnt-10b [K01357]
WNT1 (111174055): proto-oncogene Wnt-1 [K03209]
ITPR1 (111174169): inositol 1,4,5-trisphosphate receptor type 1 isoform X1 [K04958]
WNT5A (111174269): protein Wnt-5a isoform X1 [K00444]
CACNA1D (111174277): voltage-dependent L-type calcium channel subunit alpha-1D isoform X1 [K04851]
GNAI2 (111174368): guanine nucleotide-binding protein G(i) subunit alpha-2 [K04630]
GNAQ (111174571): guanine nucleotide-binding protein G(q) subunit alpha [K04634]
POMC (111174766): pro-opiomelanocortin [K05228]
KCNK3 (111174980): potassium channel subfamily K member 3 [K04914]
ADCY3 (111175000): adenylate cyclase type 3 isoform X1 [K08043; EC 4.6.1.1]
RB1 (111175081): retinoblastoma-associated protein [K06618]
CDKN2C (111175798): cyclin-dependent kinase 4 inhibitor C [K06622]
CACNA1C (111176594): voltage-dependent L-type calcium channel subunit alpha-1C [K04850]
WNT5B (111176602): protein Wnt-5b [K00444]
CDKN1B (111176781): cyclin-dependent kinase inhibitor 1B [K06624]
ITPR2 (111176861): inositol 1,4,5-trisphosphate receptor type 2 isoform X1 [K04959]
NR5A1 (111176917): steroidogenic factor 1 isoform X1 [K08560]
WDR5 (111177067): WD repeat-containing protein 5 [K14963]
FH (111177564): fumarate hydratase, mitochondrial [K01679; EC 4.2.1.2]
BRAF (111177653): serine/threonine-protein kinase B-raf isoform X1 [K04365; EC 2.7.11.1]
MAP2K1 (111177745): dual specificity mitogen-activated protein kinase kinase 1 [K04368; EC 2.7.12.2]
CYP11A1 (111177811): cholesterol side-chain cleavage enzyme, mitochondrial isoform X1 [K00498; EC 1.14.15.6]
FZD8 (111177938): frizzled-8 [K02375]
CREB3L2 (111177962): cyclic AMP-responsive element-binding protein 3-like protein 2 [K09048]
PRKACB (111178380): cAMP-dependent protein kinase catalytic subunit beta isoform X1 [K04345; EC 2.7.11.11]
ADCY2 (111178556): adenylate cyclase type 2 isoform X1 [K08042; EC 4.6.1.1]
ITPR3 (111178692): inositol 1,4,5-trisphosphate receptor type 3 isoform X1 [K04960]
CDKN1A (111178743): cyclin-dependent kinase inhibitor 1 [K06625]
WNT16 (111179093): protein Wnt-16 [K01558]
WNT2 (111179238): protein Wnt-2 [K00182]
AGTR1 (111179290): type-1 angiotensin II receptor [K04166]
KCNA4 (111179814): potassium voltage-gated channel subfamily A member 4 [K04877]
111179902: 3 beta-hydroxysteroid dehydrogenase/Delta 5-->4-isomerase [K00070; EC 1.1.1.145, 5.3.3.1]
CRHR2 (111180010): corticotropin-releasing factor receptor 2 isoform X1 [K04579]
WNT2B (111180026): protein Wnt-2b isoform X1 [K00182]
RAP1A (111180034): ras-related protein Rap-1A [K04353]
GNAI3 (111180070): guanine nucleotide-binding protein G(i) subunit alpha [K04630]
CREB5 (111180225): cyclic AMP-responsive element-binding protein 5 isoform X1 [K09047]
FZD6 (111180361): frizzled-6 [K02376]
CCNE2 (111180416): G1/S-specific cyclin-E2 isoform X1 [K06626]
FZD1 (111180740): frizzled-1 [K02432]
CDK6 (111180943): cyclin-dependent kinase 6 isoform X1 [K02091; EC 2.7.11.22]
CCNE1 (111180958): G1/S-specific cyclin-E1 isoform X1 [K06626]
E2F3 (111181407): transcription factor E2F3 isoform X2 [K06620]
USP8 (111181599): ubiquitin carboxyl-terminal hydrolase 8 isoform X1 [K11839; EC 3.4.19.12]
PLCB2 (111181753): 1-phosphatidylinositol 4,5-bisphosphate phosphodiesterase beta-2 isoform X1 [K05858; EC 3.1.4.11]
AHR (111181799): aryl hydrocarbon receptor [K09093]
ARMC5 (111182103): armadillo repeat-containing protein 5 [K22499]
MAPK3 (111182181): mitogen-activated protein kinase 3 [K04371; EC 2.7.11.24]
FZD9 (111182319): frizzled-9 [K02842]
TCF7 (111182442): transcription factor 7 isoform X1 [K02620]
WNT8A (111182565): protein Wnt-8a [K00714]
WNT3 (111182576): proto-oncogene Wnt-3 [K00312]
CRHR1 (111182580): corticotropin-releasing factor receptor 1 isoform X1 [K04578]
AXIN2 (111182912): axin-2 isoform X1 [K04385]
WNT9B (111182925): protein Wnt-9b [K01064]
CAMK2A (111183091): calcium/calmodulin-dependent protein kinase type II subunit alpha isoform X1 [K04515; EC 2.7.11.17]
CAMK2G (111183530): calcium/calmodulin-dependent protein kinase type II subunit gamma isoform X1 [K04515; EC 2.7.11.17]
CCND1 (111183632): G1/S-specific cyclin-D1 [K04503]
APC (111183639): adenomatous polyposis coli protein isoform X1 [K02085]
AIP (111183666): AH receptor-interacting protein isoform X1 [K17767]
MEN1 (111183792): menin isoform X1 [K14970]
PLCB3 (111183812): 1-phosphatidylinositol 4,5-bisphosphate phosphodiesterase beta-3 [K05858; EC 3.1.4.11]
CREB3L1 (111183987): cyclic AMP-responsive element-binding protein 3-like protein 1 [K09048]
E2F1 (111184273): transcription factor E2F1 isoform X1 [K17454]
CAMK2B (111184516): calcium/calmodulin-dependent protein kinase type II subunit beta isoform X1 [K04515; EC 2.7.11.17]
ADCY1 (111184534): adenylate cyclase type 1 [K08041; EC 4.6.1.1]
EGFR (111184548): epidermal growth factor receptor isoform X1 [K04361; EC 2.7.10.1]
KCNK2 (111184609): potassium channel subfamily K member 2 [K04913]
RBBP5 (111184778): retinoblastoma-binding protein 5 isoform X1 [K14961]
WNT11 (111184814): protein Wnt-11 [K01384]
FZD4 (111184951): frizzled-4 [K02354]
AXIN1 (111185093): axin-1 isoform X1 [K02157]
CACNA1H (111185133): voltage-dependent T-type calcium channel subunit alpha-1H isoform X1 [K04855]
PDE8B (111185142): high affinity cAMP-specific and IBMX-insensitive 3',5'-cyclic phosphodiesterase 8B isoform X1 [K18437; EC 3.1.4.53]
ADCY9 (111185250): adenylate cyclase type 9 [K08049; EC 4.6.1.1]
FZD3 (111185390): frizzled-3 [K02329]
CRH (111185582): corticoliberin [K05256]
DVL2 (111185664): segment polarity protein dishevelled homolog DVL-2 isoform X4 [K02353]
AIPL1 (111185842): aryl-hydrocarbon-interacting protein-like 1 [K17767]
CAMK2D (111186068): calcium/calmodulin-dependent protein kinase type II subunit delta isoform X1 [K04515; EC 2.7.11.17]
ATF4 (111186212): cyclic AMP-dependent transcription factor ATF-4 isoform X1 [K04374]
CACNA1I (111186225): voltage-dependent T-type calcium channel subunit alpha-1I isoform X1 [K04856]
WNT7B (111186418): protein Wnt-7b isoform X1 [K00572]
GNAS (111186741): guanine nucleotide-binding protein G(s) subunit alpha isoforms XLas isoform X1 [K04632]
111186746: neuroendocrine secretory protein 55 [K04632]
ORAI1 (111186877): calcium release-activated calcium channel protein 1 [K16056]
FZD10 (111186950): frizzled-10 [K02842]
SCARB1 (111187005): scavenger receptor class B member 1 isoform X1 [K13885]
DVL1 (111187117): segment polarity protein dishevelled homolog DVL-1 isoform X1 [K02353]
CREB3 (111188007): cyclic AMP-responsive element-binding protein 3 [K09048]

[Compounds on the reference map, across all species]
AMP; Calcium cation; Cholesterol; Potassium cation; Progesterone; 3',5'-Cyclic AMP; Cortisol; 17alpha-Hydroxyprogesterone; D-myo-Inositol 1,4,5-trisphosphate; Pregnenolone; 17alpha-Hydroxypregnenolone; 11-Deoxycortisol; 2,3,7,8-Tetrachlorodibenzodioxin

[Diseases]
Cushing syndrome (H01431)

[Related pathways]
Citrate cycle (TCA cycle); Steroid hormone biosynthesis; Calcium signaling pathway; cAMP signaling pathway; Cell cycle; Wnt signaling pathway; Cortisol synthesis and secretion; Aldosterone-regulated sodium reabsorption
